Protein lipoylation via endogenous pathway in Caldanaerovirga acetigignens

Class: Protein modification. Proteins placed by automatic annotation (unreviewed entries).

Sub-pathway: protein N(6)-(lipoyl)lysine from octanoyl-[acyl-carrier-protein]
Step 1 of 2: lipoyl(octanoyl) transferase (EC 2.3.1.181). Genes: lipB (SAMN05660826_01583, A0A1M7KH91)
  octanoyl-[ACP] + L-lysyl-[protein] = N(6)-octanoyl-L-lysyl-[protein] + holo-[ACP] + H(+) [RHEA:17665]
Step 2 of 2: lipoyl synthase (EC 2.8.1.8). Genes: lipA (SAMN05660826_01582, A0A1M7KH49)
  [[Fe-S] cluster scaffold protein carrying a second [4Fe-4S](2+) cluster] + N(6)-octanoyl-L-lysyl-[protein] + 2 oxidized [2Fe-2S]-[ferredoxin] + 2 S-adenosyl-L-methionine + 4 H(+) = [[Fe-S] cluster scaffold protein] + N(6)-[(R)-dihydrolipoyl]-L-lysyl-[protein] + 4 Fe(3+) + 2 hydrogen sulfide + 2 5'-deoxyadenosine + 2 L-methionine + 2 reduced [2Fe-2S]-[ferredoxin] [RHEA:16585]
